Pentose phosphate pathway in Candidatus Saccharibacteria bacterium RAAC3 TM7 1

Genome GCA_000503915.1 (Other_Bacteria); 4 of 8 orthologous groups present.

- Zwf, Glucose-6-phosphate dehydrogenase (COG0364; EC 1.1.1.49): RAAC3_TM7C00001G0366 (AHB42223.1, 428 aa)
  D-glucose 6-phosphate + NADP(+) = 6-phospho-D-glucono-1,5-lactone + NADPH + H(+)
- Pgl, 6-phosphogluconolactonase (COG0363; EC 3.1.1.31): RAAC3_TM7C00001G0368 (AHB42225.1, 228 aa)
  6-phospho-D-glucono-1,5-lactone + H2O = 6-phospho-D-gluconate + H(+)
- Rpe, Ribulose-5-phosphate 3-epimerase (COG0036; EC 5.1.3.1): RAAC3_TM7C00001G0865 (AHB42703.1, 215 aa)
  D-ribulose 5-phosphate = D-xylulose 5-phosphate
- RpiB, Ribose 5-phosphate isomerase B (COG0698; EC 5.3.1.6): RAAC3_TM7C00001G0866 (AHB42704.1, 150 aa)
  aldehydo-D-ribose 5-phosphate = D-ribulose 5-phosphate
Not found in this genome: Gnd (COG0362), RpiA (COG0120), TktA (COG0021), TalB (COG0176)
